Guanine degradation in Caballeronia glebae

Class: Purine metabolism. Proteins placed by automatic annotation (unreviewed entries).

Sub-pathway: xanthine from guanine
Step 1 of 1: guanine deaminase (EC 3.5.4.3). Genes: AWB82_02473 (A0A158AJK1)
  guanine + H2O + H(+) = xanthine + NH4(+) [RHEA:14665]
